Fatty acid oxidation in Porphyromonas asaccharolytica PR426713P I
Subsystem of AGORA2 Porphyromonas asaccharolytica PR426713P I, a genome-scale metabolic model of Porphyromonas asaccharolytica PR426713P I, version 2.01. It holds 6 reactions and 11 genes.
Reactions are grouped by the subsystem they have in other AGORA2 strains.

- H2O + O-Acylcarnitine <-> R total + L-Carnitine + H+ in the cytoplasm. O-Acylcarnitine acylhydrolase, encoded by WP_004330694.1.
- acyl carrier protein + Acetyl-CoA <-> Acetyl-ACP + CoA in the cytoplasm. Acetyl Coenzyme A Acp Transacylase (EC 2.3.1.38), encoded by HMPREF9294_RS05145 and HMPREF9294_RS01510.
- (S)-3-Hydroxyacyl-CoA + NAD+ <-> 3-Oxoacyl-CoA + H+ + NADH in the cytoplasm. (3S)-3-Hydroxyacyl-CoA:NAD+ oxidoreductase, encoded by HMPREF9294_RS08085.
- 3-Hydroxybutanoyl-CoA + NADP+ <-> Acetoacetyl-CoA + 2 H+ + NADPH in the cytoplasm. (S)-3-Hydroxybutanoyl-CoA:NADP+ oxidoreductase, encoded by HMPREF9294_RS02555 or HMPREF9294_RS08085 or WP_004330794.1 or WP_004331839.1.
- acyl carrier protein + Malonyl-CoA <-> CoA + Malonyl-[acyl-carrier protein] in the cytoplasm. Malonyl Coenzyme A-Acp Transacylase (EC 2.3.1.85), encoded by HMPREF9294_RS03305 or WP_004330918.1.
- O2 + Palmitoyl-CoA (n-C16:0CoA) + All-trans-Retinol -> Retinyl Palmitate + CoA + H2O in the cytoplasm. Palmitoyl-CoA:retinol O-acyltransferase, encoded by WP_004331071.1 or HMPREF9294_RS04055.

Genes: WP_004330694.1, HMPREF9294_RS05145, HMPREF9294_RS01510, HMPREF9294_RS08085, HMPREF9294_RS02555, WP_004330794.1, WP_004331839.1, HMPREF9294_RS03305, WP_004330918.1, WP_004331071.1, HMPREF9294_RS04055